Organism: Mucilaginibacter robiniae. Proteins placed by automatic annotation (unreviewed entries).

Sub-pathway: 7,8-diaminononanoate from 8-amino-7-oxononanoate (SAM route)
Step 1 of 1: adenosylmethionine--8-amino-7-oxononanoate transaminase (EC 2.6.1.62). Genes: bioA (HH214_13055, A0A7L5E119)
  (8S)-8-amino-7-oxononanoate + S-adenosyl-L-methionine = S-adenosyl-4-methylsulfanyl-2-oxobutanoate + (7R,8S)-7,8-diammoniononanoate [RHEA:16861]

Sub-pathway: biotin from 7,8-diaminononanoate
Step 1 of 2: dethiobiotin synthase (EC 6.3.3.3). Genes: bioD (HH214_20860, A0A7L5E544)
  (7R,8S)-7,8-diammoniononanoate + CO2 + ATP = (4R,5S)-dethiobiotin + ADP + phosphate + 3 H(+) [RHEA:15805]
  (7R,8S)-8-amino-7-(carboxyamino)nonanoate + ATP = (4R,5S)-dethiobiotin + ADP + phosphate + H(+) [RHEA:63684]
Step 2 of 2: biotin synthase (EC 2.8.1.6). Genes: bioB (HH214_20675, A0A7L5ECI0)
  (4R,5S)-dethiobiotin + (sulfur carrier)-SH + 2 reduced [2Fe-2S]-[ferredoxin] + 2 S-adenosyl-L-methionine = (sulfur carrier)-H + biotin + 2 5'-deoxyadenosine + 2 L-methionine + 2 oxidized [2Fe-2S]-[ferredoxin] [RHEA:22060]

Pathway: biotin biosynthesis (cofactor biosynthesis) in Mucilaginibacter robiniae.
